# Redox homeostasis > thiol-based redox regulation > thioredoxin activities > Y-type thioredoxin

Organism: Fragaria vesca
Source: MapMan bin assignment (PLAZA 5.0)

Genes assigned to this bin (1):
- FvH4_2g13460

Identifier: 10.4.3.6
Parent bin: Redox homeostasis > thiol-based redox regulation > thioredoxin activities
